EMBL GEMs Nocardiopsis ganjiahuensis DSM 45031: Butanoate metabolism
Organism: Nocardiopsis ganjiahuensis DSM 45031
3 reactions and 5 genes.
The model file names no subsystems; reactions are grouped by the subsystem or pathway that their identifiers have in BiGG, VMH, KEGG or MetaCyc, so a group may be only a fragment of its pathway.

- NAD+ + R R 2 3 Butanediol <=> H+ + NADH + R Acetoin in the cytosol. R R  butanediol dehydrogenase (EC 1.1.1.4), encoded by WP_017588144.1.
- NADP+ + R Acetoin => H+ + NADPH + Diacetyl in the cytosol. Acetoin dehydrogenase, encoded by WP_017588940.1.
- CO2 + H2O <=> H+ + Bicarbonate in the cytosol. HCO3 equilibration reaction (EC 4.2.1.1), encoded by WP_017585442.1 or WP_017588521.1 or WP_017589078.1 (can also be spontaneous).

Genes: WP_017588940.1, WP_017588144.1, WP_017585442.1, WP_017588521.1, WP_017589078.1